# Taurine and hypotaurine metabolism - Acropora millepora
KEGG pathway amil00430
Organism: Acropora millepora (Eukaryotes > Animals > other Eumetazoa > Cnidarians)
The steps and any description are KEGG's general ones. This genome's genes are matched to them by orthology.
Class: Metabolism > Metabolism of other amino acids

[Reactions]
L-Cysteine => 3-Sulfino-L-alanine. L-Cysteine + Oxygen <=> 3-Sulfino-L-alanine (R00893, EC 1.13.11.20). Catalysed by cysteine dioxygenase: 114961804.
Taurine => 5-L-Glutamyl-taurine. (5-L-Glutamyl)-peptide + Taurine <=> Peptide + 5-L-Glutamyl-taurine (R01687, EC 2.3.2.2). Catalysed by gamma-glutamyltranspeptidase / glutathione hydrolase: 114946893; gamma-glutamyltranspeptidase / glutathione hydrolase / leukotriene-C4 hydrolase: 114950329, 114955962, 114955965, 114958046, 114958047, 114958049, 114958050, 114958051, 114958052, 114959904, 114959909, 114963512.
Taurine => Taurocholate. Choloyl-CoA + Taurine <=> CoA + Taurocholate (R03720, EC 2.3.1.65). Catalysed by bile acid-CoA:amino acid N-acyltransferase: 114949194, 114952139, 114966874, 122961236.
Hypotaurine => Taurine. Hypotaurine + NADPH + H+ + Oxygen <=> Taurine + NADP+ + H2O (R12959, EC 1.8.1.-). Catalysed by dimethylaniline monooxygenase (N-oxide forming) / hypotaurine monooxygenase: 114952770, 114954651, 114976808, 114976838.
Cysteamine => Hypotaurine. Cysteamine + Oxygen <=> Hypotaurine (R02467, EC 1.13.11.19). Catalysed by cysteamine dioxygenase: 114976328.
